Creatine biosynthesis in Pachycephala philippinensis

Class: Amine and polyamine biosynthesis. Proteins placed by automatic annotation (unreviewed entries).

Sub-pathway: creatine from L-arginine and glycine
Step 1 of 2: glycine amidinotransferase (EC 2.1.4.1). Genes: Gatm (PACPHI_R09970, A0A7K9P320)
  L-arginine + glycine = guanidinoacetate + L-ornithine [RHEA:13201]
